A KEGG organism pathway
Organism: Metallosphaera sedula DSM 5348 (Prokaryotes > Archaea > Thermoproteota > Metallosphaera)
The steps and any description are KEGG's general ones. This genome's genes are matched to them by orthology.

## Reactions
- L-Tyrosine <=> 3-(4-Hydroxyphenyl)pyruvate. L-Tyrosine + 2-Oxoglutarate <=> 3-(4-Hydroxyphenyl)pyruvate + L-Glutamate (R00734, EC 2.6.1.1, 2.6.1.9). Catalysed by aspartate aminotransferase: Msed_1684; histidinol-phosphate aminotransferase: Msed_1942.
- 4-Hydroxyphenylacetate => 3,4-Dihydroxyphenylacetate. 4-Hydroxyphenylacetate + Oxygen + NADH + H+ <=> 3,4-Dihydroxyphenylacetate + NAD+ + H2O (R02698, EC 1.14.14.9). Catalysed by 4-hydroxyphenylacetate 3-monooxygenase: Msed_0996, Msed_1776.
- 3-Hydroxyphenylacetate => 3,4-Dihydroxyphenylacetate. 3-Hydroxyphenylacetate + Oxygen + NADH + H+ <=> 3,4-Dihydroxyphenylacetate + NAD+ + H2O (R03299, EC 1.14.14.9). Catalysed by 4-hydroxyphenylacetate 3-monooxygenase: Msed_0996, Msed_1776.

The pathway described above: Tyrosine metabolism - Metallosphaera sedula DSM 5348
KEGG pathway mse00350
Class: Metabolism > Amino acid metabolism
